Organism: Planktotalea frisia. Proteins placed by automatic annotation (unreviewed entries).

Sub-pathway: AMP from IMP
Step 1 of 2: adenylosuccinate synthase (EC 6.3.4.4). Genes: purA (PFRI_21620, A0A1L9NWD3)
  IMP + L-aspartate + GTP = N(6)-(1,2-dicarboxyethyl)-AMP + GDP + phosphate + 2 H(+) [RHEA:15753]
Step 2 of 2: adenylosuccinate lyase (EC 4.3.2.2). Genes: purB (PFRI_06900, A0A1L9P0L4)
  (2S)-2-[5-amino-1-(5-phospho-beta-D-ribosyl)imidazole-4-carboxamido]succinate = 5-amino-1-(5-phospho-beta-D-ribosyl)imidazole-4-carboxamide + fumarate [RHEA:23920]
  N(6)-(1,2-dicarboxyethyl)-AMP = fumarate + AMP [RHEA:16853]

Pathway: AMP biosynthesis via de novo pathway (purine metabolism) in Planktotalea frisia.
